# Roseibium aggregatum SDL044

Carbohydrate-active enzymes of this genome, by CAZy family (locus or protein name [GenBank protein]).
Taxonomy ID: 187304
Lineage: cellular organisms; Bacteria; Pseudomonadati; Pseudomonadota; Alphaproteobacteria; Hyphomicrobiales; Stappiaceae; Roseibium
Glycoside Hydrolases (GH) in 34 proteins; GlycosylTransferases (GT) in 65 proteins; Polysaccharide Lyases (PL) in 1 proteins; Carbohydrate Esterases (CE) in 3 proteins; Carbohydrate-Binding Modules (CBM) in 6 proteins

GH1
  GFK90_08485 [UES43811.1]
GH2
  GFK90_19725 [UES45825.1]
  GFK90_03310 [UES42864.1]
GH3
  GFK90_14305 (NagZ) [UES44850.1]
GH5
  GFK90_19690 [UES45818.1]
GH8
  GFK90_06090 [UES43367.1]
GH13
  GFK90_22640 [UES46354.1]
GH16
  GFK90_06310 [UES43409.1]
GH20
  GFK90_14615 [UES44905.1]
GH23
  GFK90_18030 [UES45523.1]
  GFK90_10980 [UES44263.1]
  GFK90_08235 [UES47217.1]
  GFK90_11465 [UES44351.1]
GH24
  GFK90_08105 [UES43746.1]
GH25
  GFK90_12170 [UES44479.1]
  GFK90_02185 [UES47128.1]
GH31
  GFK90_03290 [UES42861.1]
GH36
  GFK90_04880 [UES43148.1]
GH42
  GFK90_04855 [UES43143.1]
GH43+CBM91
  GFK90_25980 [UES46945.1]
GH51
  GFK90_27680 [UES47719.1]
GH63
  GFK90_05050 [UES43181.1]
GH102
  GFK90_26655 [UES47063.1]
GH103
  GFK90_03870 [UES42966.1]
  GFK90_24655 [UES46709.1]
  GFK90_15875 [UES45127.1]
  GFK90_17390 [UES45404.1]
  GFK90_09380 [UES43966.1]
GH114
  GFK90_13515 [UES44715.1]
GH186
  GFK90_27410 [UES47669.1]
  GFK90_08695 [UES47228.1]
GH188
  GFK90_17460 [UES45416.1]
GHnc
  GFK90_20975 [UES46054.1]
  GFK90_13075 [UES44634.1]
GT1
  GFK90_18570 [UES45618.1]
  GFK90_18240 [UES45560.1]
  GFK90_18255 [UES45563.1]
GT2
  GFK90_19710 [UES45822.1]
  GFK90_28620 [UES47889.1]
  GFK90_22035 [UES47462.1]
  GFK90_17020 [UES45332.1]
  GFK90_08685 (MdoH) [UES43846.1]
  GFK90_24130 [UES46617.1]
  GFK90_11690 [UES44392.1]
  GFK90_02810 [UES42780.1]
  GFK90_06260 [UES43399.1]
  GFK90_22645 [UES46355.1]
  GFK90_07685 [UES43665.1]
  GFK90_25620 [UES46881.1]
  GFK90_14745 [UES44928.1]
  GFK90_23720 [UES46546.1]
  GFK90_19775 (MdoH) [UES45834.1]
  GFK90_06100 (BcsA) [UES43369.1]
  GFK90_21395 [UES46132.1]
GT2+GT4
  GFK90_06300 [UES43407.1]
GT4
  GFK90_06270 [UES43401.1]
  GFK90_19685 [UES45817.1]
  GFK90_16990 [UES47378.1]
  GFK90_18480 [UES45602.1]
  GFK90_18245 [UES45561.1]
  GFK90_07705 [UES43669.1]
  GFK90_28580 [UES47881.1]
  GFK90_28050 [UES47781.1]
  GFK90_28670 [UES47899.1]
  GFK90_09095 [UES43917.1]
  GFK90_19760 [UES45831.1]
  GFK90_01530 [UES47115.1]
  GFK90_28660 [UES47897.1]
  GFK90_25625 [UES46882.1]
  GFK90_18250 [UES45562.1]
  GFK90_06235 [UES43395.1]
  GFK90_28625 [UES47890.1]
  GFK90_06285 [UES43404.1]
GT4+GT97
  GFK90_19545 [UES45792.1]
GT8
  GFK90_12090 [UES44464.1]
GT11
  GFK90_25635 [UES46884.1]
GT17
  GFK90_10350 [UES44143.1]
GT19
  GFK90_12910 (LpxB) [UES44605.1]
GT25
  GFK90_25640 [UES46885.1]
GT26
  GFK90_19675 [UES45815.1]
GT28
  GFK90_01665 [UES42577.1]
  GFK90_08335 (MurG) [UES43785.1]
GT30
  GFK90_21750 [UES46198.1]
GT41
  GFK90_05640 [UES43284.1]
GT51
  GFK90_00020 [UES42287.1]
  GFK90_17370 (PbpC) [UES45400.1]
  GFK90_10960 [UES44259.1]
  GFK90_12540 [UES44544.1]
  GFK90_26705 [UES47072.1]
  GFK90_01005 (MtgA) [UES42460.1]
  GFK90_22885 [UES46401.1]
GT83
  GFK90_18115 [UES45538.1]
GT107
  GFK90_19560 [UES45795.1]
  GFK90_15300 [UES45025.1]
GT119
  GFK90_08330 (FtsW) [UES43784.1]
GTnc
  GFK90_25650 [UES46887.1]
  GFK90_01655 [UES47118.1]
PL1
  GFK90_28640 [UES47893.1]
CE4
  GFK90_22310 (PuuE) [UES46294.1]
CE9
  GFK90_14530 (NagA) [UES44889.1]
CE11
  GFK90_08370 [UES43790.1]
CBM50
  GFK90_10005 [UES44080.1]
  GFK90_14255 [UES47326.1]
  GFK90_09690 (LysM) [UES44022.1]
  GFK90_16580 [UES45253.1]
CBMnc
  GFK90_18490 [UES45604.1]